Organism: Spirodela polyrhiza
Source: MapMan bin assignment (MapMan store resource 545)

Genes assigned to this bin (4):
spipo10g0014900 spipo12g0017000 spipo12g0044100 spipo13g0009400

MapMan bin: Cell division > cell cycle organisation > sister chromatid separation > cohesin establishment > cohesin cofactor (PDS5)
Identifier: 13.2.5.3.2
Parent bin: Cell division > cell cycle organisation > sister chromatid separation > cohesin establishment
